Proline biosynthesis in Dehalococcoides mccartyi 195

Genome GCF_000011905.1 (Chloroflexota); 3 of 4 orthologous groups present.

- ProB, Glutamate 5-kinase (COG0263; EC 2.7.2.11): DET_RS06585 (WP_010936971.1, 373 aa)
- ProA, Gamma-glutamyl phosphate reductase (COG0014; EC 1.2.1.41): DET_RS06615 (WP_010936977.1, 424 aa)
- ProC, Pyrroline-5-carboxylate reductase (COG0345; EC 1.5.1.2): DET_RS01105 (WP_010935996.1, 267 aa)
Not found in this genome: OCDMu (COG2423)
